# Tmem177
Organism: Rattus norvegicus (translated from human by orthology)
Evidence: text mining, prediction, high-throughput screens or automatic expansion of pathway diagrams; not curated as such by hand
Identifier: Q4KM93
Protein name: Transmembrane protein 177

Text-mined or predicted regulation:
1. Transcription factors without a cited paper, each regulates transcription of Tmem177: A0A8I5ZMQ8, E2f4, Egr1, Ets1, Foxa1, Gata2, Hnf4a, Mitf, Tfap2c [PAZAR, DoRothEA confidence D]; A6IXY6 [ENCODE-proximal]